MapMan bin: Vesicle trafficking > post-Golgi trafficking > target membrane fusion > membrane fusion complexes > Qc-type SNARE components > SFT12-group component
Species: Solanum lycopersicum
Database: MapMan bin assignment (PLAZA 5.0)
Identifier: 22.3.5.1.4.5
Parent bin: Vesicle trafficking > post-Golgi trafficking > target membrane fusion > membrane fusion complexes > Qc-type SNARE components

Genes assigned to this bin (2):
- LOC101245755 (bet1-like protein At4g14600)
- LOC101259211 (bet1-like protein At4g14600)
